2-oxoisovalerate decarboxylation to isobutanoyl-CoA

Organism: Carica papaya
Source: PapayaCyc enzyme list, placed on PMN pathways by enzyme name (computationally predicted pathway/genome database)

Steps:
1. 3-methyl-2-oxobutanoate + a [BCAA dehydrogenase E2 protein] N6-lipoyl-L-lysine + H+ => an [apo BCAA dehydrogenase E2 protein] N6-S-[2-methylpropanoyl]dihydrolipoyl-L-lysine + CO2 (EC 1.2.4.4; 1.2.4.4-RXN)
   enzyme: 3-methyl-2-oxobutanoate dehydrogenase, encoded by EVM.TU.SUPERCONTIG_26.70, EVM.TU.SUPERCONTIG_802.1, EVM.TU.SUPERCONTIG_42.166, EVM.TU.SUPERCONTIG_119.29
   follows step 3
2. an [apo BCAA dehydrogenase E2 protein] N6-S-[2-methylpropanoyl]dihydrolipoyl-L-lysine + coenzyme A => isobutanoyl-CoA + an [apo BCAA dehydrogenase E2 protein] N6-dihydrolipoyl-L-lysine (EC 2.3.1.168; 2.3.1.168-RXN)
   enzyme: dihydrolipoyllysine-residue (2-methylpropanoyl)transferase, encoded by EVM.TU.SUPERCONTIG_50.171
3. an [apo BCAA dehydrogenase E2 protein] N6-dihydrolipoyl-L-lysine + NAD+ <=> a [BCAA dehydrogenase E2 protein] N6-lipoyl-L-lysine + NADH + H+ (EC 1.8.1.4; RXN-7719)
   enzyme: dihydrolipoamide dehydrogenase, encoded by EVM.TU.SUPERCONTIG_929.4, EVM.TU.SUPERCONTIG_146.65

Genes (7): EVM.TU.SUPERCONTIG_26.70, EVM.TU.SUPERCONTIG_802.1, EVM.TU.SUPERCONTIG_42.166, EVM.TU.SUPERCONTIG_119.29, EVM.TU.SUPERCONTIG_50.171, EVM.TU.SUPERCONTIG_929.4, EVM.TU.SUPERCONTIG_146.65

Identifier: PWY-5046
Synonyms: branched-chain α-keto acid dehydrogenase system; branched-chain α-keto acid dehydrogenase complex; branched-chain 2-oxo acid dehydrogenase complex; branched-chain 2-oxo acid dehydrogenase system
Pathway class: Respiration
Evidence in the reference record: computational

Summary (from the reference record of this pathway):
General information: Branched-chain α-keto acid dehydrogenase, also known as BCKDH, is a mitochondrial multienzyme complex that catalyzes the oxidative decarboxylation of branched-chain α-keto acids, which are the result of the deamination of branched-chain amino acids, such as L-leucine, L-isoleucine and L-valine (see superpathway of leucine, valine, and isoleucine biosynthesis). BCKDH is composed of three catalytic units: (i) a branched-chain α-keto acid decarboxylase, also refered to as E1 subunit (EC 1.2.4.4). This subunit is itself composed of two types of subunits: E1α and E1β; (ii) a dihydrolipoyl transacylase, E2 (EC 2.3.1.168), which was shown to form a 24-mer core with octagonal symmetry [PMID 10933498]; and (iii) a dihydrolipoyl dehydrogenase E3 (EC 1.8.1.4).
